Organism: Actinidia chinensis
Source: MapMan bin assignment (PLAZA 5.0)

Genes assigned to this bin (1):
- Actinidia20198

MapMan bin: Cytoskeleton organisation > microtubular network > microtubule Tubulin heterodimer formation > gamma-Tubulin Ring Complex (gamma-TuRC) > gamma tubulin component TUG1
Identifier: 20.1.2.1.1
Parent bin: Cytoskeleton organisation > microtubular network > microtubule Tubulin heterodimer formation > gamma-Tubulin Ring Complex (gamma-TuRC)
